Organism: Thalassovita mangrovi. Proteins placed by automatic annotation (unreviewed entries).

Sub-pathway: thiamine phosphate from 4-amino-2-methyl-5-diphosphomethylpyrimidine and 4-methyl-5-(2-phosphoethyl)-thiazole
Step 1 of 1: thiamine phosphate synthase (EC 2.5.1.3). Genes: GR167_10950 (A0A6L8LIG3)
  2-(2-carboxy-4-methylthiazol-5-yl)ethyl phosphate + 4-amino-2-methyl-5-(diphosphooxymethyl)pyrimidine + 2 H(+) = thiamine phosphate + CO2 + diphosphate [RHEA:47848]
  4-methyl-5-(2-phosphooxyethyl)-thiazole + 4-amino-2-methyl-5-(diphosphooxymethyl)pyrimidine + H(+) = thiamine phosphate + diphosphate [RHEA:22328]
  2-[(2R,5Z)-2-carboxy-4-methylthiazol-5(2H)-ylidene]ethyl phosphate + 4-amino-2-methyl-5-(diphosphooxymethyl)pyrimidine + 2 H(+) = thiamine phosphate + CO2 + diphosphate [RHEA:47844]

Not placed at a step:
Member: phosphomethylpyrimidine synthase (EC 4.1.99.17). Genes: thiC (GR167_10930, A0A6L8LIG1)
  5-amino-1-(5-phospho-beta-D-ribosyl)imidazole + S-adenosyl-L-methionine = 4-amino-2-methyl-5-(phosphooxymethyl)pyrimidine + CO + 5'-deoxyadenosine + formate + L-methionine + 3 H(+) [RHEA:24840]
Member: thiazole synthase (EC 2.8.1.10). Genes: thiG (GR167_10945, A0A6L8LMN8)
  [ThiS sulfur-carrier protein]-C-terminal-Gly-aminoethanethioate + 2-iminoacetate + 1-deoxy-D-xylulose 5-phosphate = [ThiS sulfur-carrier protein]-C-terminal Gly-Gly + 2-[(2R,5Z)-2-carboxy-4-methylthiazol-5(2H)-ylidene]ethyl phosphate + 2 H2O + H(+) [RHEA:26297]
Other members. Genes: GR167_10960 (A0A6L8LJK0)

Pathway: thiamine diphosphate biosynthesis (cofactor biosynthesis) in Thalassovita mangrovi.
